UDP-alpha-D-xylose biosynthesis in Thermosynechococcus sichuanensis E542

Class: Nucleotide-sugar biosynthesis. Proteins placed by automatic annotation (unreviewed entries).

Other members. Genes: D3A95_01855 (A0A3B7MJJ1)
